Protein biosynthesis > ribosome biogenesis > large ribosomal subunit (LSU) > LSU proteome > component RPL13
Olea europaea, MapMan bin assignment (PLAZA 5.0)

Identifier: 17.1.2.1.13
Parent bin: Protein biosynthesis > ribosome biogenesis > large ribosomal subunit (LSU) > LSU proteome

Genes assigned to this bin (5):
Oeu055437.1, Oeu063744.1, Oeu061058.1, Oeu023355.1, Oeu055440.1
